Pathway: Inositol phosphate metabolism - Alnus glutinosa (common alder)
KEGG pathway aglu00562
Organism: Alnus glutinosa (common alder) (Eukaryotes > Plants > Eudicots > Birch family)
Genes are placed on KEGG's reference pathway by orthology. The organism may not use every step.
Class: Metabolism > Carbohydrate metabolism

## Inositol phosphate metabolism, Ins(1,3,4)P3 => phytate (module M00132, complete in this genome)
(1) 1D-myo-Inositol 1,3,4-trisphosphate => 1D-myo-Inositol 1,3,4,6-tetrakisphosphate. ATP + 1D-myo-Inositol 1,3,4-trisphosphate <=> ADP + 1D-myo-Inositol 1,3,4,6-tetrakisphosphate (R03429, EC 2.7.1.159). Catalysed by inositol-1,3,4-trisphosphate 5/6-kinase / inositol-tetrakisphosphate 1-kinase: 133854196, 133855232, 133865765, 133881998; inositol-1,3,4-trisphosphate 5/6-kinase: 133875926.
(2) 1D-myo-Inositol 1,3,4,6-tetrakisphosphate => 1D-myo-Inositol 1,3,4,5,6-pentakisphosphate. ATP + 1D-myo-Inositol 1,3,4,6-tetrakisphosphate <=> ADP + 1D-myo-Inositol 1,3,4,5,6-pentakisphosphate (R03478, EC 2.7.1.140). Catalysed by inositol-polyphosphate multikinase: 133854194, 133854619, 133875784.
(3) 1D-myo-Inositol 1,3,4,5,6-pentakisphosphate => Phytic acid. Phytic acid + ADP <=> 1D-myo-Inositol 1,3,4,5,6-pentakisphosphate + ATP (R05202, EC 2.7.1.158). Catalysed by inositol-pentakisphosphate 2-kinase: 133871127.

## Inositol phosphate metabolism, PI=> PIP2 => Ins(1,4,5)P3 => Ins(1,3,4,5)P4 (module M00130, partly present)
(1) 1-Phosphatidyl-D-myo-inositol => 1-Phosphatidyl-1D-myo-inositol 4-phosphate. ATP + 1-Phosphatidyl-D-myo-inositol <=> ADP + 1-Phosphatidyl-1D-myo-inositol 4-phosphate (R03361, EC 2.7.1.67). Catalysed by phosphatidylinositol 4-kinase A: 133882818; phosphatidylinositol 4-kinase B: 133856580.
(2) 1-Phosphatidyl-1D-myo-inositol 4-phosphate => 1-Phosphatidyl-D-myo-inositol 4,5-bisphosphate. ATP + 1-Phosphatidyl-1D-myo-inositol 4-phosphate <=> ADP + 1-Phosphatidyl-D-myo-inositol 4,5-bisphosphate (R03469, EC 2.7.1.68). Catalysed by 1-phosphatidylinositol-4-phosphate 5-kinase: 133854225, 133857381, 133872608, 133873236, 133873913, 133879317, 133880863.
(3) 1-Phosphatidyl-D-myo-inositol 4,5-bisphosphate => D-myo-Inositol 1,4,5-trisphosphate. 1-Phosphatidyl-D-myo-inositol 4,5-bisphosphate + H2O <=> D-myo-Inositol 1,4,5-trisphosphate + 1,2-Diacyl-sn-glycerol (R03435, EC 3.1.4.11). Catalysed by phosphatidylinositol phospholipase C, delta: 133862792, 133863530, 133877476, 133877836, 133878006, 133878007, 133878667.
(4) D-myo-Inositol 1,4,5-trisphosphate => 1D-myo-Inositol 1,3,4,5-tetrakisphosphate. Reaction R03433. No gene is listed for this step.

## Further reactions
* 1D-myo-Inositol 1,3,4,5-tetrakisphosphate => 1D-myo-Inositol 1,3,4-trisphosphate. 1D-myo-Inositol 1,3,4,5-tetrakisphosphate + H2O <=> 1D-myo-Inositol 1,3,4-trisphosphate + Orthophosphate (R03430, EC 3.1.3.56). Catalysed by type I inositol polyphosphate 5-phosphatase IP5P1/2: 133854413.
* 1D-myo-Inositol 1,3,4-trisphosphate => D-myo-Inositol 3,4-bisphosphate. 1D-myo-Inositol 1,3,4-trisphosphate + H2O <=> D-myo-Inositol 3,4-bisphosphate + Orthophosphate (R03427, EC 3.1.3.57). Catalysed by 3'(2'), 5'-bisphosphate nucleotidase / inositol polyphosphate 1-phosphatase: 133857989.
* 1D-myo-Inositol 3-phosphate => myo-Inositol. 1D-myo-Inositol 3-phosphate + H2O <=> myo-Inositol + Orthophosphate (R01187, EC 3.1.3.25). Catalysed by myo-inositol-1(or 4)-monophosphatase: 133868174; inositol-phosphate phosphatase / L-galactose 1-phosphate phosphatase: 133868506; inositol-phosphate phosphatase / L-galactose 1-phosphate phosphatase / histidinol-phosphatase: 133882813.
* 1-Phosphatidyl-D-myo-inositol => Inositol 1-phosphate. 1-Phosphatidyl-D-myo-inositol + H2O <=> Inositol 1-phosphate + 1,2-Diacyl-sn-glycerol (R03332, EC 3.1.4.11, 3.1.4.3). Catalysed by phospholipase C: 133863948, 133875012, 133877103, 133878364; phosphatidylinositol phospholipase C, delta: 133862792, 133863530, 133877476, 133877836, 133878006, 133878007, 133878667.
* Inositol 1-phosphate => myo-Inositol. Inositol 1-phosphate + H2O <=> myo-Inositol + Orthophosphate (R01185, EC 3.1.3.25). Catalysed by myo-inositol-1(or 4)-monophosphatase: 133868174; inositol-phosphate phosphatase / L-galactose 1-phosphate phosphatase: 133868506; inositol-phosphate phosphatase / L-galactose 1-phosphate phosphatase / histidinol-phosphatase: 133882813.
* 3-Oxopropanoate => Acetyl-CoA. 3-Oxopropanoate + CoA + NAD+ <=> Acetyl-CoA + CO2 + NADH + H+ (R00705, EC 1.2.1.18, 1.2.1.27). Catalysed by malonate-semialdehyde dehydrogenase (acetylating) / methylmalonate-semialdehyde dehydrogenase: 133851332, 133881644, 133881854.
* 3-Oxopropanoate => Acetyl-CoA. 3-Oxopropanoate + CoA + NADP+ <=> Acetyl-CoA + CO2 + NADPH + H+ (R00706, EC 1.2.1.18). Catalysed by malonate-semialdehyde dehydrogenase (acetylating) / methylmalonate-semialdehyde dehydrogenase: 133851332, 133881644, 133881854.
* Glycerone phosphate => D-Glyceraldehyde 3-phosphate. D-Glyceraldehyde 3-phosphate <=> Glycerone phosphate (R01015, EC 5.3.1.1). Catalysed by triosephosphate isomerase (TIM): 133864237, 133878504, 133881948, 133882253.
* myo-Inositol => D-Glucuronate. myo-Inositol + Oxygen <=> D-Glucuronate + H2O (R01184, EC 1.13.99.1). Catalysed by inositol oxygenase: 133857926, 133858740, 133863763.
* myo-Inositol => 1-Phosphatidyl-D-myo-inositol. CDP-diacylglycerol + myo-Inositol <=> CMP + 1-Phosphatidyl-D-myo-inositol (R01802, EC 2.7.8.11). Catalysed by CDP-diacylglycerol--inositol 3-phosphatidyltransferase: 133881518.
* 1-Phosphatidyl-D-myo-inositol => 1-Phosphatidyl-1D-myo-inositol 3-phosphate. ATP + 1-Phosphatidyl-D-myo-inositol <=> ADP + 1-Phosphatidyl-1D-myo-inositol 3-phosphate (R03362, EC 2.7.1.137). Catalysed by phosphatidylinositol 3-kinase: 133866411.
* 1-Phosphatidyl-1D-myo-inositol 3-phosphate => 1-Phosphatidyl-D-myo-inositol. 1-Phosphatidyl-1D-myo-inositol 3-phosphate + H2O <=> 1-Phosphatidyl-D-myo-inositol + Orthophosphate (R03363, EC 3.1.3.67). Catalysed by phosphatidylinositol-3,4,5-trisphosphate 3-phosphatase and dual-specificity protein phosphatase PTEN: 133861397, 133863030, 133882855.
* Phosphatidylinositol-3,4,5-trisphosphate => 1-Phosphatidyl-D-myo-inositol 4,5-bisphosphate. Phosphatidylinositol-3,4,5-trisphosphate + H2O <=> 1-Phosphatidyl-D-myo-inositol 4,5-bisphosphate + Orthophosphate (R04513, EC 3.1.3.67). Catalysed by phosphatidylinositol-3,4,5-trisphosphate 3-phosphatase and dual-specificity protein phosphatase PTEN: 133861397, 133863030, 133882855.
* 1-Phosphatidyl-1D-myo-inositol 3-phosphate => 1-Phosphatidyl-1D-myo-inositol 3,5-bisphosphate. ATP + 1-Phosphatidyl-1D-myo-inositol 3-phosphate <=> ADP + 1-Phosphatidyl-1D-myo-inositol 3,5-bisphosphate (R05802, EC 2.7.1.150). Catalysed by 1-phosphatidylinositol-3-phosphate 5-kinase: 133857886, 133863595, 133867340, 133876652.
* 1-Phosphatidyl-1D-myo-inositol 3,5-bisphosphate => 1-Phosphatidyl-1D-myo-inositol 5-phosphate. 1-Phosphatidyl-1D-myo-inositol 3,5-bisphosphate + H2O <=> 1-Phosphatidyl-1D-myo-inositol 5-phosphate + Orthophosphate (R10928, EC 3.1.3.95). Catalysed by myotubularin-related protein 1/2: 133879697.
* 1-Phosphatidyl-1D-myo-inositol 3,5-bisphosphate => 1-Phosphatidyl-1D-myo-inositol 3-phosphate. 1-Phosphatidyl-1D-myo-inositol 3,5-bisphosphate + H2O <=> 1-Phosphatidyl-1D-myo-inositol 3-phosphate + Orthophosphate (R12124, EC 3.1.3.-). Catalysed by phosphatidylinositol 3,5-bisphosphate 5-phosphatase: 133857791, 133862766, 133862975, 133870415.
* 1-Phosphatidyl-1D-myo-inositol 4-phosphate => 1-Phosphatidyl-D-myo-inositol. 1-Phosphatidyl-1D-myo-inositol 4-phosphate + H2O <=> 1-Phosphatidyl-D-myo-inositol + Orthophosphate (R11680, EC 3.1.3.-). Catalysed by phosphatidylinositol 4-phosphatase: 133851936, 133873027.
* myo-Inositol => 1D-myo-Inositol 3-phosphate. ATP + myo-Inositol <=> ADP + 1D-myo-Inositol 3-phosphate (R07279, EC 2.7.1.64). Catalysed by 1D-myo-inositol 3-kinase: 133878127.
* D-myo-Inositol 1,4,5-trisphosphate => 1D-myo-Inositol 1,4-bisphosphate. D-myo-Inositol 1,4,5-trisphosphate + H2O <=> 1D-myo-Inositol 1,4-bisphosphate + Orthophosphate (R03394, EC 3.1.3.56). Catalysed by type I inositol polyphosphate 5-phosphatase IP5P1/2: 133854413.
* 1D-myo-Inositol 1,4-bisphosphate => myo-Inositol 4-phosphate. 1D-myo-Inositol 1,4-bisphosphate + H2O <=> myo-Inositol 4-phosphate + Orthophosphate (R03393, EC 3.1.3.57). Catalysed by 3'(2'), 5'-bisphosphate nucleotidase / inositol polyphosphate 1-phosphatase: 133857989.
* myo-Inositol 4-phosphate => myo-Inositol. myo-Inositol 4-phosphate + H2O <=> myo-Inositol + Orthophosphate (R01186, EC 3.1.3.25). Catalysed by myo-inositol-1(or 4)-monophosphatase: 133868174; inositol-phosphate phosphatase / L-galactose 1-phosphate phosphatase: 133868506; inositol-phosphate phosphatase / L-galactose 1-phosphate phosphatase / histidinol-phosphatase: 133882813.
* D-myo-Inositol 1,4,5-trisphosphate => 1D-myo-Inositol 1,4,5,6-tetrakisphosphate. ATP + D-myo-Inositol 1,4,5-trisphosphate <=> ADP + 1D-myo-Inositol 1,4,5,6-tetrakisphosphate (R05800, EC 2.7.1.151). Catalysed by inositol-polyphosphate multikinase: 133854194, 133854619, 133875784.
* 1D-myo-Inositol 1,4,5,6-tetrakisphosphate => 1D-myo-Inositol 1,3,4,5,6-pentakisphosphate. ATP + 1D-myo-Inositol 1,4,5,6-tetrakisphosphate <=> ADP + 1D-myo-Inositol 1,3,4,5,6-pentakisphosphate (R05801, EC 2.7.1.151). Catalysed by inositol-polyphosphate multikinase: 133854194, 133854619, 133875784.
* 1D-myo-Inositol 1,3,4,5-tetrakisphosphate => D-myo-Inositol 1,4,5-trisphosphate. 1D-myo-Inositol 1,3,4,5-tetrakisphosphate + H2O <=> D-myo-Inositol 1,4,5-trisphosphate + Orthophosphate (R03434, EC 3.1.3.62). Catalysed by multiple inositol-polyphosphate phosphatase / 2,3-bisphosphoglycerate 3-phosphatase: 133863576, 133882530.
* 1D-myo-Inositol 1,3,4-trisphosphate => 1D-myo-Inositol 1,3,4,5-tetrakisphosphate. ATP + 1D-myo-Inositol 1,3,4-trisphosphate <=> ADP + 1D-myo-Inositol 1,3,4,5-tetrakisphosphate (R03428, EC 2.7.1.159). Catalysed by inositol-1,3,4-trisphosphate 5/6-kinase / inositol-tetrakisphosphate 1-kinase: 133854196, 133855232, 133865765, 133881998; inositol-1,3,4-trisphosphate 5/6-kinase: 133875926.
* Phytic acid => 1-Diphosinositol pentakisphosphate. ATP + Phytic acid <=> ADP + 1-Diphosinositol pentakisphosphate (R05799, EC 2.7.4.24). Catalysed by inositol-hexakisphosphate/diphosphoinositol-pentakisphosphate 1-kinase: 133859748.
* 5-PP-InsP5 => 1D-myo-Inositol 1,5-bis(diphosphate) 2,3,4,6-tetrakisphosphate. ATP + 5-PP-InsP5 <=> ADP + 1D-myo-Inositol 1,5-bis(diphosphate) 2,3,4,6-tetrakisphosphate (R08964, EC 2.7.4.24). Catalysed by inositol-hexakisphosphate/diphosphoinositol-pentakisphosphate 1-kinase: 133859748.
* 1D-myo-Inositol 3,4,5,6-tetrakisphosphate <=> 1D-myo-Inositol 1,3,4,5,6-pentakisphosphate. ATP + 1D-myo-Inositol 3,4,5,6-tetrakisphosphate <=> ADP + 1D-myo-Inositol 1,3,4,5,6-pentakisphosphate (R03479, EC 2.7.1.134). Catalysed by inositol-1,3,4-trisphosphate 5/6-kinase / inositol-tetrakisphosphate 1-kinase: 133854196, 133855232, 133865765, 133881998.
* D-Glucose 6-phosphate <=> 1D-myo-Inositol 3-phosphate (R07324, EC 5.5.1.4). Catalysed by myo-inositol-1-phosphate synthase: 133856975.

## Modules complete in this genome
* Inositol phosphate metabolism, Ins(1,3,4)P3 => phytate (M00132)
* UDP-GlcA biosynthesis, myo-inositol => GlcA => UDP-GlcA (M00994)
